Folate biosynthesis in Geobacillus kaustophilus (strain HTA426)
Subsystem of Path2Models BMID000000140432, a genome-scale metabolic model of Geobacillus kaustophilus (strain HTA426). It holds 29 reactions and 32 genes.
The model assigns no subsystems; reactions are grouped by the KEGG pathway of their KEGG reaction, so a group may be only a fragment of its pathway. Arrows are two-way because the pipeline did not curate directions.

- H(+) + NADH(2-) + folate ⇌ dihydrofolate(2-) + NAD(+) in the intracellular. dihydrofolate:NAD+ oxidoreductase (EC 1.5.1.3), encoded by GK1775. KEGG R02235.
- H(+) + NADH(2-) + dihydrofolate(2-) ⇌ (6S)-5,6,7,8-tetrahydrofolate + NAD(+) in the intracellular. 5,6,7,8-tetrahydrofolate:NAD+ oxidoreductase (EC 1.5.1.3), encoded by GK1775. KEGG R00936.
- 2 H(+) + 2 NADH(2-) + folate ⇌ (6S)-5,6,7,8-tetrahydrofolate + 2 NAD(+) in the intracellular. 5,6,7,8-tetrahydrofolate:NAD+ oxidoreductase (EC 1.5.1.3), encoded by GK1775. KEGG R00937.
- H(+) + dihydrofolate(2-) + NADPH ⇌ NADP(+) + (6S)-5,6,7,8-tetrahydrofolate in the intracellular. 5,6,7,8-tetrahydrofolate:NADP+ oxidoreductase (EC 1.5.1.3), encoded by GK1775 or MetaCyc_GJO7_1862_MONOMER. KEGG R00939.
- H(+) + NADPH + folate ⇌ dihydrofolate(2-) + NADP(+) in the intracellular. dihydrofolate:NADP+ oxidoreductase (EC 1.5.1.3), encoded by GK1775. KEGG R02236.
- H(+) + dihydrofolate(2-) + ADP + phosphate ⇌ ATP + L-glutamate + 7,8-dihydropteroate in the intracellular. 7,8-dihydropteroate:L-glutamate ligase (ADP-forming) (EC 6.3.2.12, 6.3.2.17), encoded by GK2637 or MetaCyc_GJO7_2732_MONOMER. KEGG R02237.
- 2-Amino-4-hydroxy-6-hydroxymethyl-7,8-dihydropteridine diphosphate + 4-aminobenzoate ⇌ diphosphate(3-) + 7,8-dihydropteroate in the intracellular. 2-amino-4-hydroxy-6-hydroxymethyl-7,8-dihydropteridine-diphosphate:4-aminobenzoate 2-amino-4-hydroxydihydropteridine-6-methenyltransferase (EC 2.5.1.15), encoded by GK0069 or MetaCyc_GJO7_81_MONOMER. KEGG R03067.
- H2O + 7,8-dihydropteroate ⇌ 4-aminobenzoate + 2-amino-6-(hydroxymethyl)-7,8-dihydropteridin-4-ol in the intracellular. 2-amino-4-hydroxy-6-hydroxymethyl-7,8-dihydropteridine:4-aminobenzoate 2-amino-4-hydroxydihydropteridine-6-methenyltransferase (EC 2.5.1.15), encoded by GK0069. KEGG R03066.
- H(+) + 2-Amino-4-hydroxy-6-hydroxymethyl-7,8-dihydropteridine diphosphate + AMP ⇌ ATP + 2-amino-6-(hydroxymethyl)-7,8-dihydropteridin-4-ol in the intracellular. ATP:2-amino-4-hydroxy-6-hydroxymethyl-7,8-dihydropteridine 6'-pyrophosphotransferase (EC 2.7.6.3), encoded by GK0071 or MetaCyc_GJO7_83_MONOMER. KEGG R03503.
- 7,8-dihydroneopterin ⇌ glycolaldehyde + 2-amino-6-(hydroxymethyl)-7,8-dihydropteridin-4-ol in the intracellular. 2-amino-4-hydroxy-6-(D-erythro-1,2,3-trihydroxypropyl)-7,8-dihydropteridine glycolaldehyde-lyase (EC 4.1.2.25), encoded by GK0070 or MetaCyc_GJO7_82_MONOMER. KEGG R03504.
- H(+) + pyruvate + 4-aminobenzoate ⇌ 4-amino-4-deoxychorismate(1-) in the intracellular. 4-amino-4-deoxychorismate pyruvate-lyase (EC 4.1.3.38), encoded by GK0068 or MetaCyc_GJO7_80_MONOMER. KEGG R05553.
- chorismate(2-) + L-glutamine zwitterion ⇌ 4-amino-4-deoxychorismate(1-) + L-glutamate in the intracellular. chorismate:L-glutamine aminotransferase (EC 2.6.1.85), encoded by GK0066 or GK0067 or MetaCyc_GJO7_17_MONOMER or MetaCyc_GJO7_78_MONOMER or MetaCyc_GJO7_79_MONOMER. KEGG R01716.
- Tetrahydrofolyl-[Glu](n) + ATP + L-glutamate ⇌ Tetrahydrofolyl-[Glu](n) + ADP + phosphate in the intracellular. Tetrahydrofolyl-[Glu](n):L-glutamate gamma-ligase (ADP-forming) (EC 6.3.2.17), encoded by GK2637. KEGG R04241.
- ATP + (6S)-5,6,7,8-tetrahydrofolate + L-glutamate ⇌ a tetrahydrofolate-glutamate + ADP + phosphate in the intracellular. Tetrahydrofolate:L-glutamate gamma-ligase (ADP-forming) (EC 6.3.2.17), encoded by GK2637. KEGG R00942.
- H2O + GTP ⇌ diphosphate(3-) + cyclic pyranopterin monophosphate hydrate in the intracellular. GTP 8,9-lyase (cyclic pyranopterin monophosphate-forming) (EC 4.1.99.18), encoded by GK0241 or GK0770 or GKP14. KEGG R09394.
- cyclic pyranopterin monophosphate hydrate + 2 a sulfur acceptor ⇌ Molybdopterin in the intracellular. R09395, encoded by GK0774 or GK0775. KEGG R09395.
- H2O + 7,8-dihydroneopterin 3'-triphosphate(4-) ⇌ H(+) + diphosphate(3-) + 7,8-dihydroneopterin 3'-phosphate(2-) in the intracellular. R04638 (EC 3.6.1.-, 3.6.1.n4), no gene assigned. KEGG R04638.
- phosphate + 7,8-dihydroneopterin ⇌ 7,8-dihydroneopterin 3'-phosphate(2-) + H2O in the intracellular. R04621 (EC 3.6.1.-), no gene assigned. KEGG R04621.
- 2 H(+) + 2 NADPH + folate ⇌ 2 NADP(+) + (6S)-5,6,7,8-tetrahydrofolate in the intracellular. 5,6,7,8-tetrahydrofolate:NADP+ oxidoreductase (EC 1.5.1.3), encoded by GK1775. KEGG R00940.
- 3 H(+) + 7-cyano-7-deazaguanine + 2 NADPH ⇌ 7-ammoniomethyl-7-deazaguanine + 2 NADP(+) in the intracellular. 7-aminomethyl-7-carbaguanine:NADP+ oxidoreductase (EC 1.7.1.13), encoded by GK0978 or MetaCyc_GJO7_1053_MONOMER. KEGG R07605.
- H(+) + H2O + GTP ⇌ Formamidopyrimidine nucleoside triphosphate in the intracellular. GTP 8,9-hydrolase (EC 3.5.4.16), encoded by GK2214. KEGG R00428.
- H2O + Formamidopyrimidine nucleoside triphosphate ⇌ 2 H(+) + formate + triaminopyrimidine triphosphate in the intracellular. formamidopyrimidine nucleoside triphosphate amidohydrolase (EC 3.5.4.16), encoded by GK2214. KEGG R05046.
- H(+) + triaminopyrimidine triphosphate ⇌ 2,5-Diamino-6-(5'-triphosphoryl-3',4'-trihydroxy-2'-oxopentyl)- amino-4-oxopyrimidine in the intracellular. 2,5-Diaminopyrimidine nucleoside triphosphate mutase (EC 3.5.4.16), encoded by GK2214. KEGG R05048.
- H(+) + H2O + 7,8-dihydroneopterin 3'-triphosphate(4-) ⇌ 2,5-Diamino-6-(5'-triphosphoryl-3',4'-trihydroxy-2'-oxopentyl)- amino-4-oxopyrimidine in the intracellular. 2-Amino-4-hydroxy-6-(erythro-1,2,3-trihydroxypropyl) dihydropteridine triphosphate hydrolase (EC 3.5.4.16), encoded by GK2214. KEGG R04639.
- H(+) + H2O + 7-cyano-7-deazaguanine + ADP + phosphate ⇌ NH4(+) + ATP + 7-carboxy-7-deazaguanine in the intracellular. 7-carboxy-7-carbaguanine:ammonia ligase (ADP-forming) (EC 6.3.4.20), encoded by GK0975. KEGG R09978.
- H(+) + 6-carboxy-5,6,7,8-tetrahydropterin ⇌ NH4(+) + 7-carboxy-7-deazaguanine in the intracellular. 6-carboxy-5,6,7,8-tetrahydropterin ammonia-lyase (EC 4.3.99.3), encoded by GK0977. KEGG R10002.
- 3 H2O + 7,8-dihydroneopterin 3'-triphosphate(4-) ⇌ 2 H(+) + 3 phosphate + 7,8-dihydroneopterin in the intracellular. 2-Amino-4-hydroxy-6-(erythro-1,2,3-trihydroxypropyl) dihydropteridine triphosphate phosphohydrolase (alkaline optimum) (EC 3.1.3.1), encoded by GK2701. KEGG R04620.
- H(+) + triphosphate(4-) + 6-pyruvoyl-5,6,7,8-tetrahydropterin ⇌ H(+) + 7,8-dihydroneopterin 3'-triphosphate(4-) in the intracellular. 2-amino-4-hydroxy-6-(erythro-1,2,3-trihydroxypropyl) dihydropteridine triphosphate lyase (EC 4.2.3.12), encoded by GK0976 or GK1470 or MetaCyc_GJO7_1051_MONOMER or MetaCyc_GJO7_1546_MONOMER. KEGG R04286.
- H(+) + H2O + 7,8-dihydroneopterin 3'-triphosphate(4-) ⇌ 2 H(+) + 6-carboxy-5,6,7,8-tetrahydropterin + triphosphate(4-) + acetaldehyde in the intracellular. 7,8-dihydroneopterin 3'-triphosphate acetaldehyde-lyase (6-carboxy-5,6,7,8-tetrahydropterin and triphosphate-forming) (EC 4.1.2.50), encoded by GK0976 or GK1470. KEGG R09959.

Genes: GK1775, MetaCyc_GJO7_1862_MONOMER, GK0066, GK0067, MetaCyc_GJO7_17_MONOMER, MetaCyc_GJO7_78_MONOMER, MetaCyc_GJO7_79_MONOMER, GK0068, MetaCyc_GJO7_80_MONOMER, GK2637, MetaCyc_GJO7_2732_MONOMER, GK0069, MetaCyc_GJO7_81_MONOMER, GK0071, MetaCyc_GJO7_83_MONOMER, GK0070, MetaCyc_GJO7_82_MONOMER, GK2214, GK2701, GK0976, GK1470, MetaCyc_GJO7_1051_MONOMER, MetaCyc_GJO7_1546_MONOMER, GK0241, GK0770, GKP14, GK0774, GK0775, GK0977, GK0975, GK0978, MetaCyc_GJO7_1053_MONOMER